EMBL GEMs Clostridium oryzae DSM 28571: Nucleotide Metabolism
Organism: Clostridium oryzae DSM 28571
4 reactions and 4 genes.
The model file names no subsystems; reactions are grouped by the subsystem or pathway that their identifiers have in BiGG, VMH, KEGG or MetaCyc, so a group may be only a fragment of its pathway.

1. Adenylate kinase (Inorganic triphosphate), EC 2.7.4.3
   AMP + Inorganic triphosphate <-> ADP + Diphosphate  (cytosol)
   Genes: WP_079425378.1

2. CMP deaminase, EC 3.5.4.12
   CMP + H+ + H2O -> Ammonium + UMP  (cytosol)
   Genes: WP_079422671.1

3. CTP synthase  NH3, EC 6.3.4.2
   ATP + Ammonium + UTP -> ADP + CTP + 2 H+ + Phosphate  (cytosol)
   Genes: WP_079422613.1

4. 5-Methylcytosine aminohydrolase, EC 3.5.4.1
   H+ + H2O + 5-Methylcytosine <-> Ammonium + Thymine  (cytosol)
   Genes: WP_079421926.1